A KEGG organism pathway
Organism: Flagellimonas marinaquae (Prokaryotes > Bacteria > Bacteroidota > Flagellimonas)
Genes are placed on KEGG's reference pathway by orthology. The organism may not use every step.

Reaction sequence 1 (genes listed for only part of it)
Step 1: Chorismate <=> Isochorismate (R01717, EC 5.4.4.2). Catalysed by isochorismate synthase: LDL77_17470.
Step 2: Isochorismate => 2-Succinyl-5-enolpyruvyl-6-hydroxy-3-cyclohexene-1-carboxylate. Isochorismate + 2-Oxoglutarate <=> 2-Succinyl-5-enolpyruvyl-6-hydroxy-3-cyclohexene-1-carboxylate + CO2 (R08165, EC 2.2.1.9). Catalysed by 2-succinyl-5-enolpyruvyl-6-hydroxy-3-cyclohexene-1-carboxylate synthase: menD (LDL77_17475).
Step 3: 2-Succinyl-5-enolpyruvyl-6-hydroxy-3-cyclohexene-1-carboxylate => (1R,6R)-6-Hydroxy-2-succinylcyclohexa-2,4-diene-1-carboxylate. Reaction R08166. No gene is listed for this step.
Step 4: (1R,6R)-6-Hydroxy-2-succinylcyclohexa-2,4-diene-1-carboxylate => 2-Succinylbenzoate. 2-Succinylbenzoate + H2O <=> (1R,6R)-6-Hydroxy-2-succinylcyclohexa-2,4-diene-1-carboxylate (R04031, EC 4.2.1.113). Catalysed by o-succinylbenzoate synthase: menC (LDL77_17510).
Step 5: 2-Succinylbenzoate => 2-Succinylbenzoyl-CoA. ATP + 2-Succinylbenzoate + CoA <=> AMP + Diphosphate + 2-Succinylbenzoyl-CoA (R04030, EC 6.2.1.26). Catalysed by o-succinylbenzoate---CoA ligase: LDL77_17520.
Step 6: 2-Succinylbenzoyl-CoA <=> 1,4-Dihydroxy-2-naphthoyl-CoA. 2-Succinylbenzoyl-CoA <=> 1,4-Dihydroxy-2-naphthoyl-CoA + H2O (R07263, EC 4.1.3.36). Catalysed by naphthoate synthase: LDL77_18440.
Step 7: 1,4-Dihydroxy-2-naphthoyl-CoA => 1,4-Dihydroxy-2-naphthoate. 1,4-Dihydroxy-2-naphthoyl-CoA + H2O <=> 1,4-Dihydroxy-2-naphthoate + CoA (R07262, EC 3.1.2.28). Catalysed by 1,4-dihydroxy-2-naphthoyl-CoA hydrolase: LDL77_17465.
Step 8: 1,4-Dihydroxy-2-naphthoate + all-trans-Polyprenyl diphosphate => Demethylmenaquinol. all-trans-Polyprenyl diphosphate + 1,4-Dihydroxy-2-naphthoate <=> Demethylmenaquinol + Diphosphate + CO2 (R10757, EC 2.5.1.74). Catalysed by 1,4-dihydroxy-2-naphthoate polyprenyltransferase: menA (LDL77_17495).
Step 9: Demethylmenaquinol => Menaquinol. Demethylmenaquinol + S-Adenosyl-L-methionine <=> Menaquinol + S-Adenosyl-L-homocysteine (R09736, EC 2.1.1.163). Catalysed by demethylmenaquinone methyltransferase / 2-methoxy-6-polyprenyl-1,4-benzoquinol methylase: ubiE (LDL77_12825).

Further reactions
* 2-Methoxy-6-all-trans-polyprenyl-1,4-benzoquinol => 5-Methoxy-2-methyl-3-(all-trans-polyprenyl)benzene-1,4-diol. S-Adenosyl-L-methionine + 2-Methoxy-6-all-trans-polyprenyl-1,4-benzoquinol <=> S-Adenosyl-L-homocysteine + 5-Methoxy-2-methyl-3-(all-trans-polyprenyl)benzene-1,4-diol (R09737, EC 2.1.1.201). Catalysed by demethylmenaquinone methyltransferase / 2-methoxy-6-polyprenyl-1,4-benzoquinol methylase: ubiE.
* Phylloquinone => Phylloquinol. Phylloquinone + NADH + H+ <=> Phylloquinol + NAD+ (R03816, EC 1.6.5.2). Catalysed by NAD(P)H dehydrogenase (quinone): LDL77_02740, LDL77_15755.
* Menaquinone => Menaquinol. Menaquinone + H+ + NADH <=> Menaquinol + NAD+ (R02964, EC 1.6.5.2). Catalysed by NAD(P)H dehydrogenase (quinone): LDL77_02740, LDL77_15755.
* 3-(4-Hydroxyphenyl)pyruvate => Homogentisate. 3-(4-Hydroxyphenyl)pyruvate + Oxygen <=> Homogentisate + CO2 (R02521, EC 1.13.11.27). Catalysed by 4-hydroxyphenylpyruvate dioxygenase: hppD (LDL77_11690), hppD (LDL77_14720).
* 2-Polyprenyl-6-methoxy-1,4-benzoquinone + S-Adenosyl-L-methionine <=> 2-Polyprenyl-3-methyl-6-methoxy-1,4-benzoquinone + S-Adenosyl-L-homocysteine (R08774). Catalysed by demethylmenaquinone methyltransferase / 2-methoxy-6-polyprenyl-1,4-benzoquinol methylase: ubiE.

The pathway described above: Ubiquinone and other terpenoid-quinone biosynthesis - Flagellimonas marinaquae
KEGG pathway maqi00130
Class: Metabolism > Metabolism of cofactors and vitamins
